Organism: Trichinella patagoniensis. Proteins placed by automatic annotation (unreviewed entries).

Other members. Genes: prps2 (T12_13823, A0A0V1ADA0)

Pathway: 5-phospho-alpha-D-ribose 1-diphosphate biosynthesis (metabolic intermediate biosynthesis) in Trichinella patagoniensis.
